A KEGG organism pathway
Organism: Penaeus vannamei (Pacific white shrimp) (Eukaryotes > Animals > other Arthropods > Crustaceans)
Projected from a reference pathway through KEGG orthologs, so not all of it need apply to this organism.

[Reaction sequence 1 (genes listed for only part of it)]
1) D-Glucose 1-phosphate => UDP-glucose. UTP + D-Glucose 1-phosphate <=> Diphosphate + UDP-glucose (R00289, EC 2.7.7.9). Catalysed by UTP--glucose-1-phosphate uridylyltransferase: 113810483, 113828202.
2) UDP-glucose => Amylose. UDP-glucose + Amylose <=> UDP + Amylose (R00292, EC 2.4.1.11). Catalysed by glycogen synthase: GlyS (113821841); glycogenin: Gyg (113824088).
3) From the substrate of step 1: D-Glucose 1-phosphate => ADP-glucose. Reaction R00948. No gene is listed for this step.
4) ADP-glucose => Amylose. Reaction R02421. No gene is listed for this step.
5) Amylose <=> Starch (R02110, EC 2.4.1.18). Catalysed by 1,4-alpha-glucan branching enzyme: AGBE (113821820).

[Reaction sequence 2]
1) Starch => D-Glucose 1-phosphate. Starch + Orthophosphate <=> Amylose + D-Glucose 1-phosphate (R02111, EC 2.4.1.1). Catalysed by glycogen phosphorylase: Glyp (113800223); glycogen debranching enzyme: 113809777.
2) D-Glucose 1-phosphate <=> D-Glucose 6-phosphate (R08639, EC 5.4.2.2). Catalysed by phosphoglucomutase: Pgm1 (113809017).

[Further reactions]
* D-Glucose => D-Glucose 6-phosphate. ATP + D-Glucose <=> ADP + D-Glucose 6-phosphate (R00299, EC 2.7.1.1). Catalysed by hexokinase: Hex-A (113805141).
* D-Glucose 6-phosphate => D-Glucose. D-Glucose 6-phosphate + H2O <=> D-Glucose + Orthophosphate (R00303, EC 3.1.3.9). Catalysed by glucose-6-phosphatase: 113800716, 113827164.
* D-Glucose 6-phosphate <=> D-Fructose 6-phosphate (R00771, EC 5.3.1.9). Catalysed by glucose-6-phosphate isomerase: Pgi (113819923).
* UDP-glucose + D-Glucose 6-phosphate => alpha,alpha'-Trehalose 6-phosphate. UDP-glucose + alpha-D-Glucose 6-phosphate <=> UDP + alpha,alpha'-Trehalose 6-phosphate (R02737, EC 2.4.1.15). Catalysed by trehalose 6-phosphate synthase/phosphatase: 113807145, 138861845, 138866477.
* alpha,alpha'-Trehalose 6-phosphate => alpha,alpha-Trehalose. alpha,alpha'-Trehalose 6-phosphate + H2O <=> alpha,alpha-Trehalose + Orthophosphate (R02778, EC 3.1.3.12). Catalysed by trehalose 6-phosphate synthase/phosphatase: 113807145, 138861845, 138866477.
* Starch => D-Glucose. Starch + H2O <=> D-Glucose + Starch (R01790, EC 3.2.1.3). Catalysed by maltase-glucoamylase: 113821545.
* Starch <=> Dextrin + Maltose (R02112, EC 3.2.1.1). Catalysed by alpha-amylase: 113803694, 113803695, 113804635, 113817723, 113825898, 113825904.
* Maltose => D-Glucose. Maltose + H2O <=> 2 D-Glucose (R00028, EC 3.2.1.20). Catalysed by alpha-glucosidase: 113805680, 113812126, 113821974, 113822612; maltase-glucoamylase: 113821545; lysosomal alpha-glucosidase: 113801041, 113818841.
* Dextrin => D-Glucose. Dextrin + H2O <=> D-Glucose + Dextrin (R01791, EC 3.2.1.3). Catalysed by maltase-glucoamylase: 113821545.
* Maltodextrin => Maltose. Maltodextrin + H2O <=> Maltose (R11262, EC 3.2.1.1). Catalysed by alpha-amylase: 113803694, 113803695, 113804635, 113817723, 113825898, 113825904.
* UDP-glucose => D-Glucose 1-phosphate. UDP-glucose + H2O <=> UMP + D-Glucose 1-phosphate (R00287, EC 3.6.1.9). Catalysed by ectonucleotide pyrophosphatase/phosphodiesterase family member 1/3: 113801045, 113806994, 113814307, 113815012.
* Sucrose => D-Glucose + D-Fructose. Sucrose + H2O <=> D-Fructose + D-Glucose (R00801, EC 3.2.1.20). Catalysed by alpha-glucosidase: 113805680, 113812126, 113821974, 113822612; maltase-glucoamylase: 113821545; lysosomal alpha-glucosidase: 113801041, 113818841.
* D-Fructose => D-Fructose 6-phosphate. ATP + D-Fructose <=> ADP + D-Fructose 6-phosphate (R00760, EC 2.7.1.1). Catalysed by hexokinase: Hex-A.

[Other genes on the map]
* 113805339: phosphopentomutase [K15779; EC 5.4.2.2, 5.4.2.7]
* 113813040: phosphopentomutase [K15779; EC 5.4.2.2, 5.4.2.7]

The pathway described above: Starch and sucrose metabolism - Penaeus vannamei (Pacific white shrimp)
KEGG pathway pvm00500
Class: Metabolism > Carbohydrate metabolism

[Modules complete in this genome]
* Glycogen degradation, glycogen => glucose-6P (M00855)
* Glycogen biosynthesis, glucose-1P => glycogen/starch (M00854)
